Corynebacterium-Pseudopelargi (paromita98/RECONSTRUCTION-OF-GENOME-SCALE-METABOLIC-MODEL): chitin derivatives degradation
Organism: Corynebacterium pseudopelargi
5 reactions and 1 gene.

reaction | equation | compartment | EC | gene rule | PMID
rxn01484_c0: N-Acetyl-D-glucosamine-6-phosphate amidohydrolase | H2O + N-Acetyl-D-glucosamine 6-phosphate → Acetate + D-Glucosamine phosphate | cytosol | 3.5.1.25, 3.5.1.80 | - | -
rxn03504_c0: N-Acetyl-D-galactosamine 6-phosphate amidohydrolase | H2O + N-Acetyl-D-galactosamine 6-phosphate ⇌ Acetate + D-Galactosamine 6-phosphate | cytosol | 3.5.1.25, 3.5.1.80 | - | -
rxn00552_c0: D-glucosamine-6-phosphate aminohydrolase (ketol isomerizing) | H2O + D-Glucosamine phosphate → NH3 + D-fructose-6-phosphate | cytosol | 3.5.99.6, 5.3.1.10 | NZ_CP033898_1_1980043_1979267 | -
rxn15061_c0: D-glucosamine-6-phosphate aminohydrolase (ketol isomerizing) | H2O + D-Glucosamine phosphate → NH3 + 6-O-phosphonato-beta-D-fructofuranose | cytosol | 3.5.99.6, 5.3.1.10 | NZ_CP033898_1_1980043_1979267 | -
rxn01505_c0: N-Acetyl-D-glucosamine 1-phosphate 1,6-phosphomutase | N-Acetyl-D-glucosamine 6-phosphate ⇌ N-Acetyl-D-glucosamine1-phosphate | cytosol | 5.4.2.3, 2.7.5.2 | - | -